MapMan bin: Secondary metabolism > phenolics > flavonoid biosynthesis > anthocyanidins
Species: Brassica oleracea
Database: MapMan bin assignment (PLAZA 5.0)
Identifier: 9.2.2.10
Parent bin: Secondary metabolism > phenolics > flavonoid biosynthesis
Child terms with annotated genes: Secondary metabolism > phenolics > flavonoid biosynthesis > anthocyanidins > dihydroflavonol 4-reductase (1); Secondary metabolism > phenolics > flavonoid biosynthesis > anthocyanidins > anthocyanidin synthase (2); Secondary metabolism > phenolics > flavonoid biosynthesis > anthocyanidins > anthocyanidin reductase (2); Secondary metabolism > phenolics > flavonoid biosynthesis > anthocyanidins > anthocyanin 5-aromatic acyltransferase (1)

Secondary metabolism > phenolics > flavonoid biosynthesis > anthocyanidins > dihydroflavonol 4-reductase (1):
BolC9t55434H

Secondary metabolism > phenolics > flavonoid biosynthesis > anthocyanidins > anthocyanidin synthase (2):
BolC1t01672H, BolC7t45718H

Secondary metabolism > phenolics > flavonoid biosynthesis > anthocyanidins > anthocyanidin reductase (2):
- BolC1t03847H
- BolC4t24310H

Secondary metabolism > phenolics > flavonoid biosynthesis > anthocyanidins > anthocyanin 5-aromatic acyltransferase (1):
BolC8t46883H
